UMP biosynthesis via salvage pathway in Ictidomys tridecemlineatus

Class: Pyrimidine metabolism. Proteins placed by automatic annotation (unreviewed entries).

Sub-pathway: UMP from uridine
Step 1 of 1: uridine/cytidine kinase (EC 2.7.1.48). Genes: Uckl1 (I3MGK1), Uck2 (I3MWC7)
  uridine + ATP = UMP + ADP + H(+) [RHEA:16825]
  cytidine + ATP = CMP + ADP + H(+) [RHEA:24674]
Step 1 of 1: uridine/cytidine kinase (EC 2.7.1.48). Genes: Uck1 (I3M3H9)
  cytidine + ATP = CMP + ADP + H(+) [RHEA:24674]
  uridine + ATP = UMP + ADP + H(+) [RHEA:16825]

Sub-pathway: uracil from uridine (phosphorylase route)
Step 1 of 1: uridine phosphorylase (EC 2.4.2.3); pyrimidine-nucleoside phosphorylase (EC 2.4.2.2). Genes: Upp1 (I3M663)
  uridine + phosphate = alpha-D-ribose 1-phosphate + uracil [RHEA:24388]
